Organism: Ophiocordyceps camponoti-floridani. Proteins placed by automatic annotation (unreviewed entries).

Member: tRNA 4-demethylwyosine synthase (AdoMet-dependent) (EC 4.1.3.44). Genes: GQ602_004125 (A0A8H4Q6A3)
  N(1)-methylguanosine(37) in tRNA(Phe) + pyruvate + S-adenosyl-L-methionine = 4-demethylwyosine(37) in tRNA(Phe) + 5'-deoxyadenosine + L-methionine + CO2 + H2O [RHEA:36347]
Member: tRNA(Phe) (4-demethylwyosine(37)-C(7)) aminocarboxypropyltransferase (EC 2.5.1.114). Genes: GQ602_004955 (A0A8H4Q4S8)
  4-demethylwyosine(37) in tRNA(Phe) + S-adenosyl-L-methionine = 4-demethyl-7-[(3S)-3-amino-3-carboxypropyl]wyosine(37) in tRNA(Phe) + S-methyl-5'-thioadenosine + H(+) [RHEA:36355]

Pathway: wybutosine-tRNA(Phe) biosynthesis (trna modification) in Ophiocordyceps camponoti-floridani.
